# RNA biosynthesis > DNA-dependent RNA polymerase (Pol) complexes > Pol I catalytic components

Organism: Allium sativum
Source: MapMan bin assignment (PLAZA 5.0)

RNA biosynthesis > DNA-dependent RNA polymerase (Pol) complexes > Pol I catalytic components > subunit 1 (1):
- Asa5G04024

RNA biosynthesis > DNA-dependent RNA polymerase (Pol) complexes > Pol I catalytic components > subunit 2 (1):
Asa6G00170

Identifier: 15.1.1
Parent bin: RNA biosynthesis > DNA-dependent RNA polymerase (Pol) complexes
Child terms with annotated genes: RNA biosynthesis > DNA-dependent RNA polymerase (Pol) complexes > Pol I catalytic components > subunit 1 (1); RNA biosynthesis > DNA-dependent RNA polymerase (Pol) complexes > Pol I catalytic components > subunit 2 (1)
